Organism: Dioscorea dumetorum
Source: MapMan bin assignment (PLAZA 5.0)

Genes assigned to this bin (1):
- DDU693G0155

MapMan bin: Lipid metabolism > lipid A biosynthesis > tetra-acyl-disaccharide kinase (LpxK)
Identifier: 5.6.5
Parent bin: Lipid metabolism > lipid A biosynthesis
